MapMan bin: Protein translocation > peroxisome > importomer translocation system > receptor export system > Pex1-Pex6 subcomplex
Species: Lupinus albus
Database: MapMan bin assignment (PLAZA 5.0)
Identifier: 23.4.1.5.1
Parent bin: Protein translocation > peroxisome > importomer translocation system > receptor export system
Child terms with annotated genes: Protein translocation > peroxisome > importomer translocation system > receptor export system > Pex1-Pex6 subcomplex > component Pex1 (1); Protein translocation > peroxisome > importomer translocation system > receptor export system > Pex1-Pex6 subcomplex > component Pex6 (1)

Protein translocation > peroxisome > importomer translocation system > receptor export system > Pex1-Pex6 subcomplex > component Pex1 (1):
Lalb_Chr05g0219821

Protein translocation > peroxisome > importomer translocation system > receptor export system > Pex1-Pex6 subcomplex > component Pex6 (1):
- Lalb_Chr18g0047281
